FMN biosynthesis in Filifactor alocis ATCC 35896

Class: Cofactor biosynthesis. Proteins placed by automatic annotation (unreviewed entries).

Sub-pathway: FMN from riboflavin (ATP route)
Step 1 of 1: riboflavin kinase (EC 2.7.1.26); FAD synthase (EC 2.7.7.2). Genes: ribF (HMPREF0389_00332, D6GRX6)
  riboflavin + ATP = FMN + ADP + H(+) [RHEA:14357]
  FMN + ATP + H(+) = FAD + diphosphate [RHEA:17237]
